A KEGG organism pathway
Organism: Qipengyuania profunda (Prokaryotes > Bacteria > Alphaproteobacteria > Qipengyuania)
Derived from the reference map by orthology, which does not show that the pathway is active here.
Only part of this genome's gene assignments is listed here.

[Reactions]
Acetyl-CoA <=> Acetoacetyl-CoA. 2 Acetyl-CoA <=> CoA + Acetoacetyl-CoA (R00238, EC 2.3.1.9). Catalysed by acetyl-CoA C-acetyltransferase: SD421_03530, SD421_07585, SD421_10310, SD421_12190.
Succinate semialdehyde => Succinate. Succinate semialdehyde + NAD+ + H2O <=> Succinate + NADH + H+ (R00713, EC 1.2.1.16). Catalysed by succinate-semialdehyde dehydrogenase / glutarate-semialdehyde dehydrogenase: SD421_12240.
Succinate semialdehyde => Succinate. Succinate semialdehyde + NADP+ + H2O <=> Succinate + NADPH + H+ (R00714, EC 1.2.1.16, 1.2.1.79). Catalysed by succinate-semialdehyde dehydrogenase / glutarate-semialdehyde dehydrogenase: SD421_12240.
Succinate <=> Fumarate. Quinone + Succinate <=> Hydroquinone + Fumarate (R02164, EC 1.3.5.1). Catalysed by succinate dehydrogenase flavoprotein subunit: sdhA (SD421_09895); succinate dehydrogenase cytochrome b subunit: sdhC (SD421_09885); succinate dehydrogenase membrane anchor subunit: sdhD (SD421_09890).
Pyruvate => (S)-2-Acetolactate. (S)-2-Acetolactate + CO2 <=> 2 Pyruvate (R00226, EC 2.2.1.6). Catalysed by acetolactate synthase I/II/III large subunit: SD421_01415, SD421_08135, ilvB (SD421_11445), SD421_12330; acetolactate synthase I/III small subunit: ilvN (SD421_11455).
Pyruvate => Acetyl-CoA. 2 Reduced ferredoxin + Acetyl-CoA + CO2 + 2 H+ <=> 2 Oxidized ferredoxin + Pyruvate + CoA (R01196, EC 1.2.7.11). Catalysed by 2-oxoglutarate/2-oxoacid ferredoxin oxidoreductase subunit alpha: SD421_09975; 2-oxoglutarate/2-oxoacid ferredoxin oxidoreductase subunit beta: SD421_09980.
Crotonoyl-CoA <=> (S)-3-Hydroxybutanoyl-CoA. (S)-3-Hydroxybutanoyl-CoA <=> Crotonoyl-CoA + H2O (R03026, EC 4.2.1.17). Catalysed by enoyl-CoA hydratase: SD421_15280.
(S)-3-Hydroxybutanoyl-CoA <=> Acetoacetyl-CoA. (S)-3-Hydroxybutanoyl-CoA + NAD+ <=> Acetoacetyl-CoA + NADH + H+ (R01975, EC 1.1.1.35). Catalysed by 3-hydroxyacyl-CoA dehydrogenase: SD421_07120.
(S)-3-Hydroxybutanoyl-CoA <=> Acetoacetyl-CoA. (S)-3-Hydroxybutanoyl-CoA + NADP+ <=> Acetoacetyl-CoA + NADPH + H+ (R01976, EC 1.1.1.157). Catalysed by 3-hydroxybutyryl-CoA dehydrogenase: SD421_01550, SD421_06700.
Poly-beta-hydroxybutyrate <=> (R)-3-((R)-3-Hydroxybutanoyloxy)butanoate. Poly-beta-hydroxybutyrate + H2O <=> Poly[(R)-3-hydroxybutanoate]x + (R)-3-((R)-3-Hydroxybutanoyloxy)butanoate (R05118, EC 3.1.1.75). Catalysed by poly(3-hydroxybutyrate) depolymerase: phaZ (SD421_03485).

Name of this pathway: Butanoate metabolism - Qipengyuania profunda
KEGG pathway qpr00650
Class: Metabolism > Carbohydrate metabolism
